A KEGG organism pathway
Organism: Dipodomys merriami (Merriam's kangaroo rat) (Eukaryotes > Animals > Mammals > Rodents)
Projected from a reference pathway through KEGG orthologs, so not all of it need apply to this organism.
Only part of this genome's gene assignments is listed here.

## Interactions and regulation (reference wiring, genes placed by orthology)
- Key: -> activation, -| inhibition, => induced expression, =| repressed expression, --- binding, -+- dissociation, ..> indirect effect, -/- lost interaction, ... state change.
- Il6 -> Il6r/138809104 [IL6R]
- Il6r/138809104 [IL6R] -> Stat3 (indirect effect)
- Stat3 => Hif1a
- Ifng -> Ifngr1/Ifngr2
- Ifngr1/Ifngr2 -> Nfkb1/138818806 [RELA] (indirect effect)
- Nfkb1/138818806 [RELA] => Hif1a
- Ins/Egf/Igf1 -> Insr group (Insr, Egfr, Igf1r, Erbb2)
- Insr group -> Map2k1; Pik3ca group (Pik3ca, Pik3cb, Pik3cd, Pik3r3, Pik3r2, Pik3r1, 138827160 [PIK3CA_B_D]) (indirect effect)
- Map2k1 -> Mapk1/138841723 [ERK]
- Mapk1/138841723 [ERK] -> Mknk1/Mknk2
- Mapk1/138841723 [ERK] -| Eif4ebp1
- Mknk1/Mknk2 -> Eif4e2/Eif4e/138838916 [EIF4E]
- Eif4ebp1 -| Eif4e2/Eif4e/138838916 [EIF4E]
- Pik3ca group -> Akt3/138811222 [AKT]
- Akt3/138811222 [AKT] -> Mtor (indirect effect)
- Mtor -> Rps6kb1/138818718 [RPS6KB]/138824368 [RPS6KB]
- Mtor -| Eif4ebp1
- Rps6kb1/138818718 [RPS6KB]/138824368 [RPS6KB] -> 138817470 [RP-S6e]
- Lipopolysaccharide -> Tlr4
- Tlr4 -> Nfkb1/138818806 [RELA] (indirect effect)
- the complex of Rbx1/138825683 [RBX1]/138833739 [RBX1] + 138814618 [ELOB]/138825465 [ELOB] + Eloc -| Hif1a (ubiquitination)
- Nitric oxide -| Egln1 group (Egln1, Egln3, 138811202 [EGLN], 138812930 [EGLN])
- Egln1 group -> Hif1a
- Oxygen -> Egln1 group
- Fe2+ -> Egln1 group
- the complex of Ep300/138814578 [EP300] + Hif1a => Timp1; Ltbr; Epo; 138815987 [TF]; Tfrc; Vegfa; Flt1/138840241 [FLT1]; Egf; Serpine1; Angpt1/Angpt2/Angpt4; Tek; Edn1; Nos2; Nos3; Hmox1/138811908 [HMOX1]; Nppa; 138803449 [SLC2A1]/138823673 [SLC2A1]; Pdk1; Hk2 group (Hk2, Hk1, Hkdc1, Hk3); Pfkp/Pfkl/Pfkm; Gapdh/138835303 [GAPDH]; Aldob group (Aldob, Aldoc, 138814999 [ALDO], 138841727 [ALDO]); Pgk2/Pgk1; Ldhb/Ldha; Bcl2; Cdkn1a/138805070 [CDKN1B]
- Ascorbate -> Egln1 group
- 2-Oxoglutarate -> Egln1 group
- Cybb -> Superoxide
- Superoxide -> Plcg1
- Plcg1 -> Diacylglycerol; D-myo-Inositol 1,4,5-trisphosphate
- Diacylglycerol -> Prkca/Prkcb/Prkcg
- Prkca/Prkcb/Prkcg -> Mtor
- Prkca/Prkcb/Prkcg -| Egln1 group
- Calcium cation -> Camk2b group (Camk2b, Camk2g, Camk2d, Camk2a)
- Camk2b group -> Ep300/138814578 [EP300]
- Pdk1 -| Pdha2/Pdha1/Pdhb (phosphorylation)

## Genes
- Ldhb (138820118): L-lactate dehydrogenase B chain [K00016; EC 1.1.1.27]
- Ldha (138834066): L-lactate dehydrogenase A chain isoform X1 [K00016; EC 1.1.1.27]
- Gapdh (138815618): glyceraldehyde 3-phosphate dehydrogenase (phosphorylating) [K00134; EC 1.2.1.12]
- 138835303: glyceraldehyde 3-phosphate dehydrogenase (phosphorylating) [K00134; EC 1.2.1.12]
- Pdha2 (138826780): pyruvate dehydrogenase E1 component subunit alpha [K00161; EC 1.2.4.1]
- Pdha1 (138840451): pyruvate dehydrogenase E1 component subunit alpha [K00161; EC 1.2.4.1]
- Pdhb (138824705): pyruvate dehydrogenase E1 component subunit beta [K00162; EC 1.2.4.1]
- 138811908: heme oxygenase 1 [K00510; EC 1.14.14.18]
- Hmox1 (138821951): heme oxygenase 1 [K00510; EC 1.14.14.18]
- Hk2 (138804674): hexokinase [K00844; EC 2.7.1.1]
- Hk1 (138826028): hexokinase [K00844; EC 2.7.1.1]
- Hkdc1 (138826029): hexokinase [K00844; EC 2.7.1.1]
- Hk3 (138837593): hexokinase [K00844; EC 2.7.1.1]
- Pfkp (138805669): 6-phosphofructokinase 1 [K00850; EC 2.7.1.11]
- Pfkl (138832580): 6-phosphofructokinase 1 [K00850; EC 2.7.1.11]
- Pfkm (138840106): 6-phosphofructokinase 1 [K00850; EC 2.7.1.11]
- Pik3ca (138806468): phosphatidylinositol-4,5-bisphosphate 3-kinase catalytic subunit alpha/beta/delta [K00922; EC 2.7.1.153]
- Pik3cb (138816015): phosphatidylinositol-4,5-bisphosphate 3-kinase catalytic subunit alpha/beta/delta [K00922; EC 2.7.1.153]
- 138827160: phosphatidylinositol-4,5-bisphosphate 3-kinase catalytic subunit alpha/beta/delta [K00922; EC 2.7.1.153]
- Pik3cd (138838149): phosphatidylinositol-4,5-bisphosphate 3-kinase catalytic subunit alpha/beta/delta [K00922; EC 2.7.1.153]
- Pgk2 (138827991): phosphoglycerate kinase [K00927; EC 2.7.2.3]
- Pgk1 (138840223): phosphoglycerate kinase [K00927; EC 2.7.2.3]
- Plcg1 (138805170): phosphatidylinositol phospholipase C, gamma-1 [K01116; EC 3.1.4.11]
- 138814999: fructose-bisphosphate aldolase, class I [K01623; EC 4.1.2.13]
- Aldob (138819381): fructose-bisphosphate aldolase, class I [K01623; EC 4.1.2.13]
- Aldoc (138830701): fructose-bisphosphate aldolase, class I [K01623; EC 4.1.2.13]
- 138841727: fructose-bisphosphate aldolase, class I [K01623; EC 4.1.2.13]
- Bcl2 (138831944): apoptosis regulator Bcl-2 [K02161]
- Nfkb1 (138826947): nuclear factor NF-kappa-B p105 subunit [K02580]
- Pik3r3 (138803392): phosphoinositide-3-kinase regulatory subunit alpha/beta/delta [K02649]
- Pik3r2 (138817677): phosphoinositide-3-kinase regulatory subunit alpha/beta/delta [K02649]
- Pik3r1 (138832963): phosphoinositide-3-kinase regulatory subunit alpha/beta/delta [K02649]
- Prkca (138807392): classical protein kinase C alpha type [K02677; EC 2.7.11.13]
- 138817470: small subunit ribosomal protein S6e [K02991]
- Ltbr (138815611): (RefSeq) tumor necrosis factor receptor superfamily member 3 isoform X1 [K03159]
- Eif4e2 (138822219): translation initiation factor 4E [K03259]
- Eif4e (138826921): translation initiation factor 4E [K03259]
- 138838916: translation initiation factor 4E [K03259]
- Rbx1 (138811784): (RefSeq) E3 ubiquitin-protein ligase RBX1 isoform X1 [K03868; EC 2.3.2.32]
- 138825683: E3 ubiquitin-protein ligase RBX1 [K03868; EC 2.3.2.32]
- 138833739: E3 ubiquitin-protein ligase RBX1 [K03868; EC 2.3.2.32]
- Cul2 (138805696): cullin 2 [K03870]
- Eloc (138839070): (RefSeq) elongin-C [K03872]
- 138814618: elongin-B [K03873]
- 138825465: elongin-B [K03873]
- Serpine1 (138804796): plasminogen activator inhibitor 1 [K03982]
- Egf (138826992): (RefSeq) pro-epidermal growth factor [K04357]
- Egfr (138809444): epidermal growth factor receptor [K04361; EC 2.7.10.1]
- Map2k1 (138808865): mitogen-activated protein kinase kinase 1 [K04368; EC 2.7.12.2]
- Mapk1 (138808266): mitogen-activated protein kinase 1 [K04371; EC 2.7.11.24]
- 138841723: mitogen-activated protein kinase 3 [K04371; EC 2.7.11.24]
- Mknk1 (138803383): MAP kinase interacting serine/threonine kinase [K04372; EC 2.7.11.1]
- Mknk2 (138817496): MAP kinase interacting serine/threonine kinase [K04372; EC 2.7.11.1]
- 138811222: RAC-beta serine/threonine-protein kinase [K04456; EC 2.7.11.1]
- Akt3 (138841229): RAC-gamma serine/threonine-protein kinase isoform X1 [K04456; EC 2.7.11.1]
- Ep300 (138811785): histone acetyltransferase p300 [K04498; EC 2.3.1.48]
- 138814578: histone lysine acetyltransferase CREBBP [K04498; EC 2.3.1.48]
- Camk2b (138822037): calcium/calmodulin-dependent protein kinase (CaM kinase) II [K04515; EC 2.7.11.17]
- Camk2g (138825913): calcium/calmodulin-dependent protein kinase (CaM kinase) II [K04515; EC 2.7.11.17]
- Camk2d (138827004): calcium/calmodulin-dependent protein kinase (CaM kinase) II [K04515; EC 2.7.11.17]
- Camk2a (138837500): calcium/calmodulin-dependent protein kinase (CaM kinase) II [K04515; EC 2.7.11.17]
- Ins (138818692): (RefSeq) insulin [K04526]
- Insr (138813844): insulin receptor [K04527; EC 2.7.10.1]
- Ifng (138837762): (RefSeq) interferon gamma [K04687]
- 138818718: ribosomal protein S6 kinase beta [K04688; EC 2.7.11.1]
- 138824368: ribosomal protein S6 kinase beta [K04688; EC 2.7.11.1]
- Rps6kb1 (138830609): ribosomal protein S6 kinase beta [K04688; EC 2.7.11.1]
- Stat3 (138830990): signal transducer and activator of transcription 3 [K04692]
- 138818806: transcription factor p65 isoform X1 [K04735]
- 138809104: interleukin-6 receptor subunit alpha-like [K05055]
- Il6r (138821558): (RefSeq) interleukin-6 receptor subunit alpha [K05055]
- Erbb2 (138831056): receptor tyrosine-protein kinase erbB-2 [K05083; EC 2.7.10.1]
- Igf1r (138842038): insulin-like growth factor 1 receptor [K05087; EC 2.7.10.1]
- Flt1 (138814136): FMS-like tyrosine kinase 1 [K05096; EC 2.7.10.1]
- 138840241: FMS-like tyrosine kinase 1 [K05096; EC 2.7.10.1]
- Tek (138817705): endothelial-specific receptor tyrosine kinase [K05121; EC 2.7.10.1]
- Ifngr1 (138819391): (RefSeq) interferon gamma receptor 1 [K05132]
- Ifngr2 (138832493): (RefSeq) interferon gamma receptor 2 [K05133]
- Il6 (138810239): (RefSeq) interleukin-6 [K05405]
- Epo (138804843): (RefSeq) erythropoietin [K05437]
- Vegfa (138828031): (RefSeq) vascular endothelial growth factor A, long form isoform X1 [K05448]
- Igf1 (138806022): (RefSeq) insulin-like growth factor I isoform X1 [K05459]
- Angpt1 (138805939): (RefSeq) angiopoietin-1 isoform X1 [K05465]
- Angpt2 (138823439): (RefSeq) angiopoietin-2 [K05466]
- Angpt4 (138816830): (RefSeq) angiopoietin-4 [K05467]
- Tfrc (138832265): transferrin receptor [K06503]
- 138805070: cyclin-dependent kinase inhibitor 1B [K06624]
- Cdkn1a (138828122): cyclin-dependent kinase inhibitor 1A [K06625]
- Mtor (138838169): serine/threonine-protein kinase mTOR [K07203; EC 2.7.11.1]
- Eif4ebp1 (138823173): eukaryotic translation initiation factor 4E binding protein 1 [K07205]
- 138803449: solute carrier family 2, facilitated glucose transporter member 1 [K07299]
- 138823673: solute carrier family 2, facilitated glucose transporter member 1 [K07299]
- Hif1a (138833827): hypoxia-inducible factor 1 alpha [K08268]
- Epas1 (138829251): hypoxia-inducible factor 2 alpha [K09095]
- Egln1 (138810830): hypoxia-inducible factor prolyl hydroxylase [K09592; EC 1.14.11.29]
- 138811202: hypoxia-inducible factor prolyl hydroxylase [K09592; EC 1.14.11.29]
- 138812930: hypoxia-inducible factor prolyl hydroxylase [K09592; EC 1.14.11.29]
- Egln3 (138830039): hypoxia-inducible factor prolyl hydroxylase [K09592; EC 1.14.11.29]
- Tlr4 (138820739): toll-like receptor 4 [K10160]
- Pdk1 (138825979): pyruvate dehydrogenase kinase isoform 1 [K12077; EC 2.7.11.2]
- Nppa (138837951): (RefSeq) natriuretic peptides A [K12334]
- Nos2 (138830379): nitric-oxide synthase, inducible [K13241; EC 1.14.13.39]
- Nos3 (138809933): nitric-oxide synthase, endothelial [K13242; EC 1.14.13.39]
- 138815987: inhibitor of carbonic anhydrase-like [K14736]
- Edn1 (138828437): (RefSeq) endothelin-1 [K16366]
- Timp1 (138839619): metalloproteinase inhibitor 1 [K16451]
- Prkcb (138815053): classical protein kinase C beta type [K19662; EC 2.7.11.13]
- Prkcg (138812658): classical protein kinase C gamma type [K19663; EC 2.7.11.13]
- Cybb (138840412): NADPH oxidase 2 [K21421; EC 1.-.-.-]

This pathway is HIF-1 signaling pathway - Dipodomys merriami (Merriam's kangaroo rat).
KEGG pathway dmer04066
Class: Environmental Information Processing > Signal transduction

Hypoxia-inducible factor 1 (HIF-1) is a transcription factor that functions as a master regulator of oxygen homeostasis. It consists of two subunits: an inducibly-expressed HIF-1alpha subunit and a constitutively-expressed HIF-1beta subunit. Under normoxia, HIF-1 alpha undergoes hydroxylation at specific prolyl residues which leads to an immediate ubiquitination and subsequent proteasomal degradation of the subunit. In contrast, under hypoxia, HIF-1 alpha subunit becomes stable and interacts with coactivators such as p300/CBP to modulate its transcriptional activity. Eventually, HIF-1 acts as a master regulator of numerous hypoxia-inducible genes under hypoxic conditions. The target genes of HIF-1 encode proteins that increase O2 delivery and mediate adaptive responses to O2 deprivation. Despite its name, HIF-1 is induced not only in response to reduced oxygen availability but also by other stimulants, such as nitric oxide, or various growth factors.
